Organism: Acer truncatum
Source: MapMan bin assignment (PLAZA 5.0)

Genes assigned to this bin (1):
- Atru.chr13.2409

MapMan bin: Cell cycle organisation > mitosis and meiosis > meiotic recombination > meiotic crossover > FANCM-MHF DNA remodeling complex > DNA translocase component FANCM
Identifier: 13.3.5.5.4.1
Parent bin: Cell cycle organisation > mitosis and meiosis > meiotic recombination > meiotic crossover > FANCM-MHF DNA remodeling complex
